Pyridoxal 5'-phosphate biosynthesis in Trichococcus palustris

Class: Cofactor biosynthesis. Proteins placed by automatic annotation (unreviewed entries).

Member: pyridoxal 5'-phosphate synthase (glutamine hydrolyzing) (EC 4.3.3.6). Genes: pdxS (Tpal_1701, A0A143YMK3)
  aldehydo-D-ribose 5-phosphate + D-glyceraldehyde 3-phosphate + L-glutamine = pyridoxal 5'-phosphate + L-glutamate + phosphate + 3 H2O + H(+) [RHEA:31507]
Member: pyridoxal 5'-phosphate synthase (glutamine hydrolyzing) (EC 4.3.3.6); glutaminase (EC 3.5.1.2). Genes: pdxT (Tpal_1700, A0A143YMN9)
  aldehydo-D-ribose 5-phosphate + D-glyceraldehyde 3-phosphate + L-glutamine = pyridoxal 5'-phosphate + L-glutamate + phosphate + 3 H2O + H(+) [RHEA:31507]
  L-glutamine + H2O = L-glutamate + NH4(+) [RHEA:15889]
